MapMan bin: RNA processing > organelle machinery > ribonuclease activities > exoribonuclease (ERIL)
Species: Lolium perenne
Database: MapMan bin assignment (PLAZA 5.0)
Identifier: 16.11.1.6
Parent bin: RNA processing > organelle machinery > ribonuclease activities

Genes assigned to this bin (1):
- V3.Lp_chr7_0.1G8294
